Organism: Microbacterium hominis. Proteins placed by automatic annotation (unreviewed entries).

Sub-pathway: L-tryptophan from chorismate
Step 2 of 5: anthranilate phosphoribosyltransferase (EC 2.4.2.18). Genes: trpD (RM52_10775, A0A0B4CZJ6), trpD (HQM25_09865, A0A7D4Q878)
  N-(5-phospho-beta-D-ribosyl)anthranilate + diphosphate = 5-phospho-alpha-D-ribose 1-diphosphate + anthranilate [RHEA:11768]
Step 4 of 5: indole-3-glycerol-phosphate synthase (EC 4.1.1.48). Genes: RM52_10105 (A0A0B4DSZ1), trpC (HQM25_09180, A0A7D4QCS0)
  1-(2-carboxyphenylamino)-1-deoxy-D-ribulose 5-phosphate + H(+) = (1S,2R)-1-C-(indol-3-yl)glycerol 3-phosphate + CO2 + H2O [RHEA:23476]
Step 5 of 5: tryptophan synthase (EC 4.2.1.20). Genes: trpB (RM52_10110, A0A0B4C8H4), trpA (RM52_10115, A0A0B4CZA1), trpB (HQM25_09185, A0A7D4Q146), trpA (HQM25_09190, A0A7D4Q825)
  (1S,2R)-1-C-(indol-3-yl)glycerol 3-phosphate + L-serine = D-glyceraldehyde 3-phosphate + L-tryptophan + H2O [RHEA:10532]

Pathway: L-tryptophan biosynthesis (amino-acid biosynthesis) in Microbacterium hominis.
